MapMan bin: RNA biosynthesis > organelle machinery > RNA polymerase activities > plastid-encoded RNA polymerase (PEP) complex > regulatory co-factor components > FSD2-interacting component PRDA1
Species: Coffea canephora
Database: MapMan bin assignment (PLAZA 5.0)
Identifier: 15.6.1.2.3.10
Parent bin: RNA biosynthesis > organelle machinery > RNA polymerase activities > plastid-encoded RNA polymerase (PEP) complex > regulatory co-factor components

Genes assigned to this bin (1):
- Cc01_g16130
